A KEGG organism pathway
Organism: Dissulfurimicrobium hydrothermale (Prokaryotes > Bacteria > Deltaproteobacteria > Dissulfurimicrobium)
Projected from a reference pathway through KEGG orthologs, so not all of it need apply to this organism.

## Reactions
  Phenylpyruvate <=> L-Phenylalanine. L-Phenylalanine + 2-Oxoglutarate <=> Phenylpyruvate + L-Glutamate (R00694, EC 2.6.1.1, 2.6.1.9). Catalysed by aspartate aminotransferase: LGS26_02605; histidinol-phosphate aminotransferase: hisC (LGS26_00215); aspartate aminotransferase: LGS26_03970.

This pathway is Phenylalanine metabolism - Dissulfurimicrobium hydrothermale.
KEGG pathway dhr00360
Class: Metabolism > Amino acid metabolism
